Organism: Utricularia gibba
Source: MapMan bin assignment (PLAZA 5.0)

Genes assigned to this bin (2):
- unitig_32.g11897
- unitig_748.g8760

MapMan bin: Protein homeostasis > autophagy > phagophore expansion > ATG8-phosphatidylethanolamine conjugation system > ATG8-maturation peptidase (ATG4)
Identifier: 19.3.3.4.2
Parent bin: Protein homeostasis > autophagy > phagophore expansion > ATG8-phosphatidylethanolamine conjugation system
